Organism: Geitlerinema PCC 7407, genome GCF_000317045.1 (Cyanobacteriota); 2 of 37 orthologous groups of one pathway present.

- MltE, Lytic murein transglycosylase or regulatory protein (may contain LysM/invasin domain), includes type III secretion system proteins IagB/IpgF/YsaH (COG0741): GEI7407_RS03620 (WP_015170770.1, 734 aa)
- YopM, Type III secretion system effector YopM, contains leucine-rich repeats (COG4886): GEI7407_RS11040 (WP_015172251.1, 504 aa)
Not found in this genome: FlgN (COG3418), LcrH (COG6021), LcrQ (COG6030), SctA (COG6009), SctB (COG6010), SctD (COG6011), SctE (COG5613), SctF (COG6012), SctG (COG3126), SctI (COG6013), SctJ (COG4669), SctK (COG6014), SctL (COG1317), SctN (COG1157), SctO (COG6015), SctP (COG6016), SctQ (COG1886), SctR (COG4790), SctS (COG4794), SctT (COG4791), SctU (COG4792), SctV (COG4789), SctW (COG6017), SycN (COG6023), TyeA (COG6024), YlqH (COG2257), YopE (COG6025), YopH (COG5599), YopP (COG6026), YopR (COG6028), YopT (COG6029), YscB (COG6020), YscE (COG6019), YscG (COG6018), YscX (COG6022)

Pathway or system: Type III secretion system.
